Chorismate biosynthesis in Flavobacterium urumqiense

Class: Metabolic intermediate biosynthesis. Proteins placed by automatic annotation (unreviewed entries).

Sub-pathway: chorismate from D-erythrose 4-phosphate and phosphoenolpyruvate
Step 3 of 7: 3-dehydroquinate dehydratase (EC 4.2.1.10). Genes: aroQ (SAMN04488130_11277, A0A1H5ZZD7)
  3-dehydroquinate = 3-dehydroshikimate + H2O [RHEA:21096]
Step 5 of 7: shikimate kinase (EC 2.7.1.71). Genes: aroK (SAMN04488130_10381, A0A1H5V619)
  shikimate + ATP = 3-phosphoshikimate + ADP + H(+) [RHEA:13121]
Step 6 of 7: 3-phosphoshikimate 1-carboxyvinyltransferase (EC 2.5.1.19). Genes: aroA (SAMN04488130_10126, A0A1H5RWV6)
  3-phosphoshikimate + phosphoenolpyruvate = 5-O-(1-carboxyvinyl)-3-phosphoshikimate + phosphate [RHEA:21256]
Step 7 of 7: chorismate synthase (EC 4.2.3.5). Genes: aroC (SAMN04488130_109155, A0A1H5Z9U0)
  5-O-(1-carboxyvinyl)-3-phosphoshikimate = chorismate + phosphate [RHEA:21020]
